Organism: Homo sapiens
Evidence: text mining, prediction, high-throughput screens or automatic expansion of pathway diagrams; not curated as such by hand

Text-mined or predicted regulation:
- [this gene product] ([this gene product]) induces transcription of [this gene product] [ExTRI; PMID 11290321, 14583449, 18038118, 18567946, 20570896, 21459093, 22362755, 22905112, 22975348, 23457487, 24025864]
- DNMT3B (DNA (cytosine-5)-methyltransferase 3B) induces transcription of [this gene product] [ExTRI; PMID 24423239]
- IRF4 (Interferon regulatory factor 4) represses transcription of [this gene product] [GEREDB; PMID 19769942]
- Transcription factors without a cited paper, each regulates transcription of [this gene product]: BACH1, BACH2, BCL6, BHLHE40, E2F6, ETV1, FOXP2, GLYR1, IRF2, KLF13, MEF2B, MNT, MYNN, NRF1, PAX5, RBPJ, SIX5, SMAD5, SREBF2, STAT5B, ZHX1, ZHX2 [ReMap, DoRothEA confidence D]; CEBPA, EGR1, FOXA1, MITF, PRDM14, TFAP2C [PAZAR, DoRothEA confidence D]; E2F4 [ARACNe-GTEx, PAZAR, DoRothEA confidence D]; E2F7, RARA, SNAPC4, TFDP1 [ARACNe-GTEx, ReMap, DoRothEA confidence C]; EBF1 [ENCODE-proximal, ReMap, DoRothEA confidence D]; ETS1 [ARACNe-GTEx, PAZAR, ReMap, DoRothEA confidence B]; MYC [ENCODE-proximal]; STAT1 [ARACNe-GTEx, JASPAR, PAZAR, DoRothEA confidence B]; ZNF740 [JASPAR, ReMap, DoRothEA confidence C]
- Phosphorylation at Ser127 by [this gene product] [REACH; PMID 28869544]
- Phosphorylation at Ser143 by SETD7 [Sparser; PMID 29416619]; [this gene product] [REACH; PMID 28869544]

Target: DNMT1
Identifier: P26358
Protein name: DNA (cytosine-5)-methyltransferase 1